Organism: Apibacter mensalis. Proteins placed by automatic annotation (unreviewed entries).

Other members. Genes: Ga0061079_104137 (A0A0X3AQ74)

Pathway: Fe-Mo cofactor biosynthesis (cofactor biosynthesis) in Apibacter mensalis.
